EMBL GEMs Pseudonocardia asaccharolytica DSM 44247 NBRC 16224: Aromatic Compounds Degradation, B Ketoadipate pathway
Organism: Pseudonocardia asaccharolytica DSM 44247 NBRC 16224
15 reactions and 19 genes.
The model file names no subsystems; reactions are grouped by the subsystem or pathway that their identifiers have in BiGG, VMH, KEGG or MetaCyc, so a group may be only a fragment of its pathway.

1. 4 hydroxybenzoate NADPHoxygen oxidoreductase  3 hydroxylating, EC 1.14.13.33
   4-Hydroxybenzoate + H+ + NADPH + O2 -> H2O + NADP+ + 3,4-Dihydroxybenzoate  (cytosol)
   Genes: WP_028928516.1

2. Protocatechuate 3 4 dioxygenase, EC 1.13.11.3
   O2 + 3,4-Dihydroxybenzoate -> 2 H+ + Cis,cis-Butadiene-1,2,4-tricarboxylate  (cytosol)
   Genes: WP_028931427.1 and WP_028931428.1

3. MUCCY kt, EC 5.5.1.2
   H+ + Cis,cis-Butadiene-1,2,4-tricarboxylate -> 4-Carboxymuconolactone  (cytosol)
   Genes: WP_028931868.1

4. 4CMLCL kt, EC 4.1.1.44
   H+ + 4-Carboxymuconolactone -> CO2 + 5-Oxo-4,5-dihydrofuran-2-acetate  (cytosol)
   Genes: WP_028931460.1

5. Mucolactone isomerase, EC 5.3.3.4
   Mucolactone <-> 5-Oxo-4,5-dihydrofuran-2-acetate  (cytosol)
   Genes: WP_028928873.1

6. 3-oxoadipate enol-lactone hydrolase, EC 3.1.1.24
   H2O + 5-Oxo-4,5-dihydrofuran-2-acetate -> H+ + 3-Oxoadipate  (cytosol)
   Genes: WP_028928871.1

7. 3-oxoadipate CoA-transferase, EC 2.8.3.6
   Succinyl-CoA + 3-Oxoadipate -> 3-Oxoadipyl-CoA + Succinate  (cytosol)

8. Benzoate 1,2-dioxygenase, EC 1.14.12.10
   H+ + NADH + O2 + Benzoate -> NAD+ + Cis-1,2-Dihydroxycyclohexa-3,5-diene-1-carboxylate  (cytosol)
   Genes: (WP_028929697.1 and WP_028929698.1) or (WP_028929689.1 and WP_028929699.1 and WP_037057767.1) or (WP_028929697.1 and WP_028929698.1 and WP_028929699.1)

9. 1,2-dihydrodihydroxybenzoate dehydrogenase, EC 1.3.1.25
   NAD+ + Cis-1,2-Dihydroxycyclohexa-3,5-diene-1-carboxylate -> CO2 + NADH + Catechol  (cytosol)
   Genes: WP_028929696.1

10. Catechol 1,2-dioxygenase;, EC 1.13.11.1
   O2 + Catechol -> 2 H+ + Cis,cis-Muconate  (cytosol)
   Genes: WP_028928618.1 or WP_028928875.1

11. Muconate cycloisomerase, EC 5.5.1.1
   H+ + Cis,cis-Muconate <-> Mucolactone  (cytosol)
   Genes: WP_028928874.1

12. Feruloyl coenzyme A synthetase  AMP forming, EC 6.2.1.34
   ATP + CoA + Ferulate -> AMP + Diphosphate + Feruloyl-CoA  (cytosol)
   Genes: WP_037055280.1

13. Enoyl coa hydratasealdolase, EC 4.1.2.41
   H2O + Feruloyl-CoA -> Acetyl-CoA + Vanillin  (cytosol)

14. VanillinNAD oxidoreductase, EC 1.2.1.67
   H2O + NAD+ + Vanillin -> 2 H+ + NADH + Vanillate  (cytosol)

15. Vanillateoxygen oxidoreductase  demethylating, EC 1.14.13.82
   H+ + NADH + O2 + Vanillate -> Formaldehyde + H2O + NAD+ + 3,4-Dihydroxybenzoate  (cytosol)
   Genes: WP_028929056.1 and WP_028931102.1